Lipoic acid metabolism in unclassified Desulfovibrio (metagenomic species pangenome msp_1848)
Subsystem of Gut microbiome atlas model msp_1848, a genome-scale metabolic model of unclassified Desulfovibrio (metagenomic species pangenome msp_1848). It holds 4 reactions.
The model file names no subsystems; reactions are grouped by the subsystem or pathway that their identifiers have in BiGG, VMH, KEGG or MetaCyc, so a group may be only a fragment of its pathway.

- Octanoyl-ACP + Apoprotein => H+ + ACP + Protein N6-(octanoyl)lysine in the cytosol. octanoyl-[acp]:protein N6-octanoyltransferase (EC 2.3.1.181), no gene assigned.
- 2 S-Adenosyl-L-methionine + 2 S + Protein N6-(octanoyl)lysine => 2 L-Methionine + 2 5'-Deoxyadenosine + Protein N6-(lipoyl)lysine in the cytosol. protein N6-(octanoyl)lysine:sulfur sulfurtransferase (EC 2.8.1.8), no gene assigned.
- ATP + H+ + Lipoate <=> PPi + Lipoyl-AMP in the cytosol. ATP:lipoate adenylyltransferase (EC 2.7.7.63), no gene assigned.
- Lipoyl-AMP + Apoprotein => AMP + H+ + Protein N6-(lipoyl)lysine in the cytosol. rxn07585 (EC 2.7.7.63), no gene assigned.